CTP biosynthesis via de novo pathway in Sphingobacterium humi

Class: Pyrimidine metabolism. Proteins placed by automatic annotation (unreviewed entries).

Sub-pathway: UDP from UMP (UMPK route)
Step 1 of 1: UMP kinase (EC 2.7.4.22). Genes: pyrH (GQF63_15015, A0A6N8L0S3)
  UMP + ATP = UDP + ADP [RHEA:24400]

Sub-pathway: CTP from UDP
Step 2 of 2: CTP synthase (glutamine hydrolyzing) (EC 6.3.4.2). Genes: pyrG (GQF63_18880, A0A6N8L300)
  UTP + L-glutamine + ATP + H2O = CTP + L-glutamate + ADP + phosphate + 2 H(+) [RHEA:26426]
  UTP + NH4(+) + ATP = CTP + ADP + phosphate + 2 H(+) [RHEA:16597]
  L-glutamine + H2O = L-glutamate + NH4(+) [RHEA:15889]
